A KEGG organism pathway
Organism: Burkholderiales bacterium YL45 (Prokaryotes > Bacteria > Betaproteobacteria > unclassified Burkholderiales)
Derived from the reference map by orthology, which does not show that the pathway is active here.

## Reaction sequence 1
Step 1: Phosphoenolpyruvate + D-Erythrose 4-phosphate => 2-Dehydro-3-deoxy-D-arabino-heptonate 7-phosphate. Phosphoenolpyruvate + D-Erythrose 4-phosphate + H2O <=> 2-Dehydro-3-deoxy-D-arabino-heptonate 7-phosphate + Orthophosphate (R01826, EC 2.5.1.54). Catalysed by 3-deoxy-7-phosphoheptulonate synthase: A4V04_08025, A4V04_08230.
Step 2: 2-Dehydro-3-deoxy-D-arabino-heptonate 7-phosphate => 3-Dehydroquinate. 2-Dehydro-3-deoxy-D-arabino-heptonate 7-phosphate <=> 3-Dehydroquinate + Orthophosphate (R03083, EC 4.2.3.4). Catalysed by 3-dehydroquinate synthase: A4V04_12705.
Step 3: 3-Dehydroquinate <=> 3-Dehydroshikimate. 3-Dehydroquinate <=> 3-Dehydroshikimate + H2O (R03084, EC 4.2.1.10). Catalysed by 3-dehydroquinate dehydratase II: A4V04_07690.
Step 4: 3-Dehydroshikimate <=> Shikimate. Shikimate + NADP+ <=> 3-Dehydroshikimate + NADPH + H+ (R02413, EC 1.1.1.25). Catalysed by shikimate dehydrogenase: A4V04_07665.
Step 5: Shikimate => Shikimate 3-phosphate. ATP + Shikimate <=> ADP + Shikimate 3-phosphate (R02412, EC 2.7.1.71). Catalysed by shikimate kinase: A4V04_12710.
Step 6: Shikimate 3-phosphate <=> 5-O-(1-Carboxyvinyl)-3-phosphoshikimate. Phosphoenolpyruvate + Shikimate 3-phosphate <=> Orthophosphate + 5-O-(1-Carboxyvinyl)-3-phosphoshikimate (R03460, EC 2.5.1.19). Catalysed by 3-phosphoshikimate 1-carboxyvinyltransferase: A4V04_01495.
Step 7: 5-O-(1-Carboxyvinyl)-3-phosphoshikimate => Chorismate. 5-O-(1-Carboxyvinyl)-3-phosphoshikimate <=> Chorismate + Orthophosphate (R01714, EC 4.2.3.5). Catalysed by chorismate synthase: A4V04_05290.

## Reaction sequence 2
Step 1: Chorismate <=> Prephenate (R01715, EC 5.4.99.5). Catalysed by chorismate mutase / prephenate dehydratase: A4V04_01480.
Step 2: Prephenate => Phenylpyruvate. Prephenate <=> Phenylpyruvate + H2O + CO2 (R01373, EC 4.2.1.51, 4.2.1.91). Catalysed by cyclohexadienyl dehydratase: A4V04_08065; chorismate mutase / prephenate dehydratase: A4V04_01480.
Step 3: Phenylpyruvate <=> L-Phenylalanine. L-Phenylalanine + 2-Oxoglutarate <=> Phenylpyruvate + L-Glutamate (R00694, EC 2.6.1.57, 2.6.1.9). Catalysed by histidinol-phosphate aminotransferase: A4V04_01485, A4V04_02645; aromatic-amino-acid transaminase: A4V04_13095.

## Reaction sequence 3
Step 1: Chorismate <=> Prephenate. Reaction R01715 (A4V04_01480), as in step 1 of reaction sequence 2.
Step 2: Prephenate <=> 3-(4-Hydroxyphenyl)pyruvate. Prephenate + NAD+ <=> 3-(4-Hydroxyphenyl)pyruvate + CO2 + NADH + H+ (R01728, EC 1.3.1.12). Catalysed by prephenate dehydrogenase: A4V04_01490.
Step 3: 3-(4-Hydroxyphenyl)pyruvate <=> L-Tyrosine. L-Tyrosine + 2-Oxoglutarate <=> 3-(4-Hydroxyphenyl)pyruvate + L-Glutamate (R00734, EC 2.6.1.57, 2.6.1.9). Catalysed by histidinol-phosphate aminotransferase: A4V04_01485, A4V04_02645; aromatic-amino-acid transaminase: A4V04_13095.

## Further reactions
* Indoleglycerol phosphate <=> L-Tryptophan. L-Serine + Indoleglycerol phosphate <=> L-Tryptophan + D-Glyceraldehyde 3-phosphate + H2O (R02722, EC 4.2.1.20). Catalysed by tryptophan synthase alpha chain: A4V04_07265; tryptophan synthase beta chain: A4V04_07270.
* Prephenate => L-Arogenate. Oxaloacetate + L-Arogenate <=> L-Aspartate + Prephenate (R01731, EC 2.6.1.57). Catalysed by aromatic-amino-acid transaminase: A4V04_13095.
* L-Arogenate => L-Phenylalanine. L-Arogenate <=> L-Phenylalanine + H2O + CO2 (R00691, EC 4.2.1.51, 4.2.1.91). Catalysed by cyclohexadienyl dehydratase: A4V04_08065; chorismate mutase / prephenate dehydratase: A4V04_01480.
* Indoleglycerol phosphate <=> Indole. Indoleglycerol phosphate <=> Indole + D-Glyceraldehyde 3-phosphate (R02340, EC 4.2.1.20). Catalysed by tryptophan synthase alpha chain: A4V04_07265; tryptophan synthase beta chain: A4V04_07270.
* Indole => L-Tryptophan. L-Serine + Indole <=> L-Tryptophan + H2O (R00674, EC 4.2.1.20). Catalysed by tryptophan synthase alpha chain: A4V04_07265; tryptophan synthase beta chain: A4V04_07270.

The pathway described above: Phenylalanine, tyrosine and tryptophan biosynthesis - Burkholderiales bacterium YL45
KEGG pathway bbay00400
Class: Metabolism > Amino acid metabolism

## Modules complete in this genome
* Shikimate pathway, phosphoenolpyruvate + erythrose-4P => chorismate (M00022)
* Phenylalanine biosynthesis, chorismate => phenylpyruvate => phenylalanine (M00024)
* Tyrosine biosynthesis, chorismate => HPP => tyrosine (M00025)
